EMBL GEMs Kytococcus aerolatus DSM 22179: Valine, leucine, and isoleucine metabolism
Organism: Kytococcus aerolatus DSM 22179
4 reactions and 3 genes.
The model file names no subsystems; reactions are grouped by the subsystem or pathway that their identifiers have in BiGG, VMH, KEGG or MetaCyc, so a group may be only a fragment of its pathway.

- 2-Oxoglutarate + L-Isoleucine ⇌ (S)-3-Methyl-2-oxopentanoate + L-Glutamate in the cytosol. Isoleucine transaminase (EC 2.6.1.42), encoded by WP_088817300.1 or WP_088818582.1.
- 2-Oxoglutarate + L-Leucine ⇌ 4-Methyl-2-oxopentanoate + L-Glutamate in the cytosol. Leucine transaminase (EC 2.6.1.67), encoded by WP_088817300.1 or WP_088818582.1.
- 2-Oxoglutarate + L-Valine ⇌ 3-Methyl-2-oxobutanoate + L-Glutamate in the cytosol. Valine transaminase (EC 2.6.1.6), encoded by WP_088817300.1 or WP_088818582.1.
- (R)-2,3-Dihydroxy-3-methylbutanoate + Nicotinamide adenine dinucleotide phosphate ⇌ (S)-2-Acetolactate + H+ + Nicotinamide adenine dinucleotide phosphate - reduced in the cytosol. Ketol-acid reductoisomerase (2,3-dihydroxy-3-methylbutanoate) (EC 1.1.1.86), encoded by WP_088818581.1.

Genes: WP_088817300.1, WP_088818582.1, WP_088818581.1